Renin secretion - Vulpes vulpes (red fox)
KEGG pathway vvp04924
Organism: Vulpes vulpes (red fox) (Eukaryotes > Animals > Mammals > Carnivora)
Derived from the reference map by orthology, which does not show that the pathway is active here.
Class: Organismal Systems > Endocrine system

[Interactions and regulation (reference wiring, genes placed by orthology)]
- L-Adrenaline activates ADRB1/ADRB2/ADRB3.
- ADRB1/ADRB2/ADRB3 activates GNAS/112932169 [GNAS].
- GNAS/112932169 [GNAS] activates ADCY5/ADCY6.
- ADCY5/ADCY6 activates 3',5'-Cyclic AMP.
- 3',5'-Cyclic AMP activates PRKACA/PRKACB.
- PRKACA/PRKACB activates CREB1 and KCNMA1.
- CREB1 induces expression of REN.
- L-Noradrenaline activates ADRB1/ADRB2/ADRB3.
- Prostaglandin E2 activates PTGER2/PTGER4.
- PTGER2/PTGER4 activates GNAS/112932169 [GNAS].
- Adenosine activates ADORA1.
- ADORA1 activates GNAI2/GNAI3/GNAI1.
- GNAI2/GNAI3/GNAI1 inhibits ADCY5/ADCY6.
- ADCYAP1 activates ADCYAP1R1.
- ADCYAP1R1 activates GNAS/112932169 [GNAS].
- AQP1 indirectly activates PTGER2/PTGER4.
- Calcium cation inhibits ADCY5/ADCY6.
- EDN1/EDN2/EDN3 activates EDNRA.
- EDNRA activates 112922087 [GNAQ].
- EDNRA inhibits KCNJ2.
- 112922087 [GNAQ] activates PLCB2 group (PLCB2, PLCB3, PLCB4, PLCB1).
- PLCB2 group activates D-myo-Inositol 1,4,5-trisphosphate.
- D-myo-Inositol 1,4,5-trisphosphate activates ITPR1/ITPR2/ITPR3.
- AGTR1 activates Angiotensin II.
- AGTR1 activates 112922087 [GNAQ].
- Calcium cation activates PDE1B/PDE1A/PDE1C and CALM1 group (CALM1, CALML5, CALM2, CALML6, CALML4, CALM3, CALML3, 112927180 [CALM]).
- CALM1 group activates PPP3CA group (PPP3CA, PPP3CB, PPP3CC, PPP3R2, PPP3R1).
- Nitric oxide activates GUCY1A2 group (GUCY1A2, GUCY1A1, GUCY1B1, 112910844 [GUCY1B]).
- GUCY1A2 group activates 3',5'-Cyclic GMP.
- 3',5'-Cyclic GMP inhibits PDE3A/PDE3B.
- NPPA activates NPR1.
- NPR1 activates 3',5'-Cyclic GMP.

[Genes]
- 112920644: angiotensin-converting enzyme-like protein Ace3 [K01283; EC 3.4.15.1]
- 112920698: angiotensin-converting enzyme [K01283; EC 3.4.15.1]
- CTSB (112926754): cathepsin B isoform X1 [K01363; EC 3.4.22.1]
- REN (112914400): renin isoform X1 [K01380; EC 3.4.23.15]
- CALM1 (112907343): calmodulin-1 [K02183]
- CALML5 (112907557): calmodulin-like protein 5 [K02183]
- CALM2 (112915227): calmodulin-2 [K02183]
- CALML6 (112926172): calmodulin-like protein 6 isoform X1 [K02183]
- 112927180: calmodulin-alpha-like [K02183]
- CALML4 (112930936): calmodulin-like protein 4 [K02183]
- CALM3 (112931188): calmodulin-3 [K02183]
- CALML3 (112933710): calmodulin-like protein 3 [K02183]
- ADRB1 (112914728): LOW QUALITY PROTEIN: beta-1 adrenergic receptor [K04141]
- ADRB2 (112927528): beta-2 adrenergic receptor [K04142]
- ADRB3 (112916126): LOW QUALITY PROTEIN: beta-3 adrenergic receptor [K04143]
- AGTR1 (112932806): type-1 angiotensin II receptor [K04166]
- EDNRA (112934681): endothelin-1 receptor [K04197]
- PTGER2 (112921431): prostaglandin E2 receptor EP2 subtype [K04259]
- PTGER4 (112933537): prostaglandin E2 receptor EP4 subtype [K04261]
- ADORA1 (112934507): adenosine receptor A1 [K04265]
- PRKACA (112908063): cAMP-dependent protein kinase catalytic subunit alpha [K04345; EC 2.7.11.11]
- PRKACB (112924478): cAMP-dependent protein kinase catalytic subunit beta isoform X1 [K04345; EC 2.7.11.11]
- PPP3CA (112908364): serine/threonine-protein phosphatase 2B catalytic subunit alpha isoform isoform X1 [K04348; EC 3.1.3.16]
- PPP3CB (112924308): serine/threonine-protein phosphatase 2B catalytic subunit beta isoform isoform X1 [K04348; EC 3.1.3.16]
- PPP3CC (112926818): serine/threonine-protein phosphatase 2B catalytic subunit gamma isoform isoform X1 [K04348; EC 3.1.3.16]
- ADCYAP1R1 (112935402): pituitary adenylate cyclase-activating polypeptide type I receptor isoform X1 [K04587]
- GNAI2 (112911158): guanine nucleotide-binding protein G(i) subunit alpha-2 isoform X1 [K04630]
- GNAI3 (112918267): guanine nucleotide-binding protein G(k) subunit alpha [K04630]
- GNAI1 (112925393): guanine nucleotide-binding protein G(i) subunit alpha-1 isoform X1 [K04630]
- GNAS (112932168): guanine nucleotide-binding protein G(s) subunit alpha isoforms XLas isoform X1 [K04632]
- 112932169: neuroendocrine secretory protein 55 [K04632]
- 112922087: guanine nucleotide-binding protein G(q) subunit alpha [K04634]
- CACNA1C (112917426): voltage-dependent L-type calcium channel subunit alpha-1C isoform X1 [K04850]
- CACNA1D (112910069): voltage-dependent L-type calcium channel subunit alpha-1D isoform X1 [K04851]
- CACNA1F (112907237): voltage-dependent L-type calcium channel subunit alpha-1F isoform X1 [K04853]
- CACNA1S (112934538): voltage-dependent L-type calcium channel subunit alpha-1S [K04857]
- KCNMA1 (112924709): calcium-activated potassium channel subunit alpha-1 isoform X1 [K04936]
- ITPR1 (112913302): inositol 1,4,5-trisphosphate receptor type 1 [K04958]
- ITPR2 (112917203): inositol 1,4,5-trisphosphate receptor type 2 [K04959]
- ITPR3 (112913900): inositol 1,4,5-trisphosphate receptor type 3 isoform X1 [K04960]
- KCNJ2 (112920752): potassium inwardly-rectifying channel subfamily J member 2 [K04996]
- CLCA1 (112924417): calcium-activated chloride channel regulator 1 [K05027]
- CLCA2 (112924440): calcium-activated chloride channel regulator 2 [K05028]
- CLCA4 (112924418): calcium-activated chloride channel regulator 4 [K05030]
- 112924442: calcium-activated chloride channel regulator 1-like [K05030]
- EDN3 (112932237): endothelin-3 isoform X1 [K05227]
- ADCYAP1 (112925746): pituitary adenylate cyclase-activating polypeptide [K05262]
- PLCB2 (112919942): 1-phosphatidylinositol 4,5-bisphosphate phosphodiesterase beta-2 isoform X1 [K05858; EC 3.1.4.11]
- PLCB3 (112924037): 1-phosphatidylinositol 4,5-bisphosphate phosphodiesterase beta-3 [K05858; EC 3.1.4.11]
- PLCB4 (112930053): 1-phosphatidylinositol 4,5-bisphosphate phosphodiesterase beta-4 isoform X1 [K05858; EC 3.1.4.11]
- PLCB1 (112930054): 1-phosphatidylinositol 4,5-bisphosphate phosphodiesterase beta-1 isoform X1 [K05858; EC 3.1.4.11]
- CREB1 (112922611): cyclic AMP-responsive element-binding protein 1 isoform X1 [K05870]
- PPP3R2 (112930770): calcineurin subunit B type 2 [K06268]
- PPP3R1 (112934379): calcineurin subunit B type 1 [K06268]
- ADCY5 (112913504): adenylate cyclase type 5 [K08045; EC 4.6.1.1]
- ADCY6 (112921089): adenylate cyclase type 6 [K08046; EC 4.6.1.1]
- AGT (112927331): angiotensinogen [K09821]
- AQP1 (112935407): aquaporin-1 [K09864]
- GUCY1A2 (112925911): guanylate cyclase soluble subunit alpha-2 [K12318; EC 4.6.1.2]
- GUCY1A1 (112933458): guanylate cyclase soluble subunit alpha-1 [K12318; EC 4.6.1.2]
- 112910844: guanylate cyclase soluble subunit beta-2-like [K12319; EC 4.6.1.2]
- GUCY1B1 (112933413): guanylate cyclase soluble subunit beta-1 [K12319; EC 4.6.1.2]
- NPR1 (112918863): atrial natriuretic peptide receptor 1 isoform X1 [K12323; EC 4.6.1.2]
- NPPA (112929727): natriuretic peptides A [K12334]
- PDE3B (112926998): cGMP-inhibited 3',5'-cyclic phosphodiesterase B [K13296; EC 3.1.4.17]
- PDE1B (112911290): calcium/calmodulin-dependent 3',5'-cyclic nucleotide phosphodiesterase 1B isoform X1 [K13755; EC 3.1.4.17]
- PDE1A (112934859): calcium/calmodulin-dependent 3',5'-cyclic nucleotide phosphodiesterase 1A isoform X1 [K13755; EC 3.1.4.17]
- PDE1C (112935413): calcium/calmodulin-dependent 3',5'-cyclic nucleotide phosphodiesterase 1C isoform X1 [K13755; EC 3.1.4.17]
- ORAI1 (112935218): calcium release-activated calcium channel protein 1 [K16056]
- EDN1 (112920459): endothelin-1 [K16366]
- EDN2 (112908267): LOW QUALITY PROTEIN: endothelin-2 [K16367]
- PDE3A (112917482): cGMP-inhibited 3',5'-cyclic phosphodiesterase A [K19021; EC 3.1.4.17]
- PRKG2 (112919705): cGMP-dependent protein kinase 2 isoform X1 [K19477; EC 2.7.11.12]
